L-arginine degradation I (arginase pathway) in Ascophyllum nodosum
Subsystem of 16bestgem Ascophyllum nodosum MALE, a genome-scale metabolic model of Ascophyllum nodosum. It holds 3 reactions and 9 genes.

1. L-Arginine amidinohydrolase
   H2O + L-arginine <-> urea + L-ornithine  (cytosol)
   Genes: (A_nodosum_M_contig51_36_1) or (A_nodosum_M_contig315_17_2) or (A_nodosum_M_contig497_11_2) or (A_nodosum_M_contig16_56_1) or (A_nodosum_M_contig185_16_3)

2. Ornithine--oxo-glutarate aminotransferase
   L-ornithine + 2-oxoglutarate <-> L-glutamate + L-glutamate-5-semialdehyde  (cytosol)
   Genes: (A_nodosum_M_contig12_40_1) or (A_nodosum_M_contig2626_1_5)

3. L-Glutamate 5-semialdehyde:NAD+ oxidoreductase
   L-glutamate-5-semialdehyde + H2O + NAD+ -> L-glutamate + NADH + 2 H+  (cytosol)
   Genes: (A_nodosum_M_contig575_2_1) or (A_nodosum_M_contig287_33_7)

Genes: A_nodosum_M_contig51_36_1, A_nodosum_M_contig315_17_2, A_nodosum_M_contig497_11_2, A_nodosum_M_contig16_56_1, A_nodosum_M_contig185_16_3, A_nodosum_M_contig12_40_1, A_nodosum_M_contig2626_1_5, A_nodosum_M_contig575_2_1, A_nodosum_M_contig287_33_7